Lipid metabolism > lipid trafficking > fatty acid transporter (ABCA)
Sorghum bicolor, MapMan bin assignment (PLAZA 5.0)

Identifier: 5.8.5
Parent bin: Lipid metabolism > lipid trafficking

Genes assigned to this bin (1):
- LOC8070023 (ABC transporter A family member 2)
